Pathway: Linoleic acid metabolism - Pectobacterium parvum
KEGG pathway ppav00591
Organism: Pectobacterium parvum (Prokaryotes > Bacteria > Enterobacteria > Pectobacterium)
Derived from the reference map by orthology, which does not show that the pathway is active here.
Class: Metabolism > Lipid metabolism

## Reactions
Phosphatidylcholine => Linoleate. Phosphatidylcholine + H2O <=> 1-Acyl-sn-glycero-3-phosphocholine + Linoleate (R07064, EC 3.1.1.4). Catalysed by phospholipase A1/A2: pldA (LOZ86_02460).
Linoleate => (6Z,9Z,12Z)-Octadecatrienoic acid. Linoleate + 2 Reduced ferredoxin + Oxygen + 2 H+ <=> (6Z,9Z,12Z)-Octadecatrienoic acid + 2 Oxidized ferredoxin + 2 H2O (R07063, EC 1.14.19.46). Catalysed by sn-1 linoleoyl-lipid 6-desaturase: LOZ86_01350, LOZ86_01345.
